Organism: Cyanidioschyzon merolae
Source: MapMan bin assignment (Mercator4 X4, Ensembl Plants 39)

Genes assigned to this bin (1):
- CYME_CMM237C (actin)

MapMan bin: Chromatin organisation > chromatin remodeling complexes > additional core components > ARP7 component
Identifier: 12.4.2.4
Parent bin: Chromatin organisation > chromatin remodeling complexes > additional core components
